# C5-Branched dibasic acid metabolism - Kwoniella europaea
KEGG pathway ker00660
Organism: Kwoniella europaea (Eukaryotes > Fungi > Basidiomycetes > Tremellomycetes)
The steps and any description are KEGG's general ones. This genome's genes are matched to them by orthology.
Class: Metabolism > Carbohydrate metabolism

Reactions:
D-erythro-3-Methylmalate <=> 2-Oxobutanoate. 2-Oxobutanoate + CO2 + NADH + H+ <=> D-erythro-3-Methylmalate + NAD+ (R00994, EC 1.1.1.85). Catalysed by 3-isopropylmalate dehydrogenase: V865_004364 (91103165).
Pyruvate => (S)-2-Acetolactate. (S)-2-Acetolactate + CO2 <=> 2 Pyruvate (R00226, EC 2.2.1.6). Catalysed by acetolactate synthase I/II/III large subunit: V865_000948 (91099752); acetolactate synthase I/III small subunit: V865_003114 (91101918).
